Organism: Utricularia gibba
Source: MapMan bin assignment (PLAZA 5.0)

Genes assigned to this bin (1):
- unitig_749.g13551

MapMan bin: Vesicle trafficking > endocytic trafficking > ESCRT-mediated sorting > ESCRT-II complex > component VPS36
Identifier: 22.4.1.2.3
Parent bin: Vesicle trafficking > endocytic trafficking > ESCRT-mediated sorting > ESCRT-II complex
